L-tryptophan degradation via kynurenine pathway in Streptomyces griseoaurantiacus

Class: Amino-acid degradation. Proteins placed by automatic annotation (unreviewed entries).

Sub-pathway: L-kynurenine from L-tryptophan
Step 1 of 2: tryptophan 2,3-dioxygenase (EC 1.13.11.11). Genes: kynA (OHN36_15020, A0A1G7R6P1)
  L-tryptophan + O2 = N-formyl-L-kynurenine [RHEA:24536]
